GMP biosynthesis in Nothocercus nigrocapillus

Class: Purine metabolism. Proteins placed by automatic annotation (unreviewed entries).

Sub-pathway: GMP from XMP (L-Gln route)
Step 1 of 1: GMP synthase (glutamine-hydrolyzing) (EC 6.3.5.2). Genes: Gmps (NOTNIG_R08502, A0A851TMU8)
  XMP + L-glutamine + ATP + H2O = GMP + L-glutamate + AMP + diphosphate + 2 H(+) [RHEA:11680]
